Organism: Bartonella fuyuanensis. Proteins placed by automatic annotation (unreviewed entries).

Member: tRNA-guanosine(34) preQ1 transglycosylase (EC 2.4.2.29). Genes: tgt (GGR08_001645, A0A840DVX6)
  7-aminomethyl-7-carbaguanine + guanosine(34) in tRNA = 7-aminomethyl-7-carbaguanosine(34) in tRNA + guanine [RHEA:24104]

Pathway: tRNA-queuosine biosynthesis (trna modification) in Bartonella fuyuanensis.
